# Carbohydrate metabolism > starch metabolism > degradation > hydrolysis and phosphorolysis > amylase activities > alpha amylase

Organism: Manihot esculenta
Source: MapMan bin assignment (MapMan store resource 540)

Genes assigned to this bin (8):
LOC110614271, LOC110606781, LOC110628905, LOC110615281, LOC110608509, LOC110624883, manes.18g037100, LOC110603462

Identifier: 3.2.3.3.1.1
Parent bin: Carbohydrate metabolism > starch metabolism > degradation > hydrolysis and phosphorolysis > amylase activities
